mRNA surveillance pathway - Hippoglossus hippoglossus (Atlantic halibut)
KEGG pathway hhip03015
Organism: Hippoglossus hippoglossus (Atlantic halibut) (Eukaryotes > Animals > Fishes > other Teleostei)
The steps and any description are KEGG's general ones. This genome's genes are matched to them by orthology.
Class: Genetic Information Processing > Translation

Interactions and regulation (reference wiring, genes placed by orthology)
  ncbp1 binds ncbp2 and upf1/117778466 [UPF1].
  nudt21 binds cpsf6/117759491 [CPSF6_7].
  clp1 binds pcf11.
  The complex of fip1l1b + cpsf3/117755869 [CPSF3] + cpsf2 + cpsf1 + cpsf4 binds the complex of wdr33 + wdr82 + ppp1cab group (ppp1cab, ppp1caa, ppp1cc, 117751801 [PPP1C], 117755516 [PPP1C], 117758526 [PPP1C]) + ssu72.
  zgc:153681 binds nxt2.
  sympk binds the complex of cstf1 + cstf2 + cstf3.
  117769019 [ETF1] binds the complex of upf1/117778466 [UPF1] + upf2 + upf3a/upf3b.
  The complex of upf1/117778466 [UPF1] + upf2 + upf3a/upf3b binds gspt1/gspt1l.
  smg1 binds ppp2cab group (ppp2cab, ppp2r1bb, ppp2r2ca, ppp2r2ba, ppp2r2d, ppp2r3b, ppp2r3c, ppp2r3a, ppp2r5b, ppp2r5ca, ppp2r5eb, ppp2r5a, ppp2r5cb, ppp2r5d, 117768386 [PPP2C], 117769402 [PPP2C], 117768497 [PPP2R2], 117769067 [PPP2R2], 117771829 [PPP2R2]) and smg7.
  smg1 activates upf1/117778466 [UPF1] by phosphorylation and binding.
  smg7 binds smg5 and upf1/117778466 [UPF1].
  smg5 binds upf1/117778466 [UPF1].
  ppp2cab group binds smg5 and smg6.
  smg6 binds upf1/117778466 [UPF1].
  hbs1l binds pelo.

Genes
  rnmt (117770832): mRNA cap guanine-N7 methyltransferase [K00565; EC 2.1.1.56]
  117769019: peptide chain release factor subunit 1 [K03265]
  gspt1 (117753212): peptide chain release factor subunit 3 [K03267]
  gspt1l (117766515): peptide chain release factor subunit 3 [K03267]
  ppp2r1bb (117772763): serine/threonine-protein phosphatase 2A 65 kDa regulatory subunit A beta isoform [K03456]
  ppp2r2ca (117761252): serine/threonine-protein phosphatase 2A regulatory subunit B [K04354]
  117768497: serine/threonine-protein phosphatase 2A regulatory subunit B [K04354]
  117769067: serine/threonine-protein phosphatase 2A regulatory subunit B [K04354]
  ppp2r2ba (117769353): serine/threonine-protein phosphatase 2A regulatory subunit B [K04354]
  117771829: serine/threonine-protein phosphatase 2A regulatory subunit B [K04354]
  ppp2r2d (117775380): serine/threonine-protein phosphatase 2A regulatory subunit B [K04354]
  117768386: serine/threonine-protein phosphatase 2A catalytic subunit beta isoform [K04382; EC 3.1.3.16]
  117769402: serine/threonine-protein phosphatase 2A catalytic subunit alpha isoform-like [K04382; EC 3.1.3.16]
  ppp2cab (117774459): serine/threonine-protein phosphatase 2A catalytic subunit alpha isoform [K04382; EC 3.1.3.16]
  sympk (117754411): symplekin [K06100]
  117751801: serine/threonine-protein phosphatase PP1-beta catalytic subunit [K06269; EC 3.1.3.16]
  ppp1cab (117752749): protein phosphatase 1, catalytic subunit, alpha isozyme b isoform X1 [K06269; EC 3.1.3.16]
  117755516: serine/threonine-protein phosphatase PP1-beta catalytic subunit-like isoform X1 [K06269; EC 3.1.3.16]
  117758526: serine/threonine-protein phosphatase PP1-beta catalytic subunit-like [K06269; EC 3.1.3.16]
  ppp1caa (117766844): protein phosphatase 1, catalytic subunit, alpha isozyme a [K06269; EC 3.1.3.16]
  ppp1cc (117768198): serine/threonine-protein phosphatase PP1-gamma catalytic subunit A [K06269; EC 3.1.3.16]
  pelo (117752747): protein pelota [K06965]
  smg1 (117767001): serine/threonine-protein kinase SMG1 isoform X1 [K08873; EC 2.7.11.1]
  smg6 (117774198): protein SMG6 [K11124; EC 3.1.-.-]
  smg5 (117776246): protein SMG5 [K11125]
  ppp2r3b (117754539): serine/threonine-protein phosphatase 2A regulatory subunit B'' [K11583]
  ppp2r3c (117755646): serine/threonine-protein phosphatase 2A regulatory subunit B'' [K11583]
  ppp2r3a (117756581): serine/threonine-protein phosphatase 2A regulatory subunit B'' [K11583]
  ppp2r5b (117752253): serine/threonine-protein phosphatase 2A 56 kDa regulatory subunit beta isoform [K11584]
  ppp2r5ca (117756055): serine/threonine-protein phosphatase 2A 56 kDa regulatory subunit gamma isoform isoform X1 [K11584]
  ppp2r5eb (117756719): protein phosphatase 2, regulatory subunit B', epsilon [K11584]
  ppp2r5a (117758213): serine/threonine-protein phosphatase 2A 56 kDa regulatory subunit alpha isoform [K11584]
  ppp2r5cb (117758325): protein phosphatase 2, regulatory subunit B', gamma b isoform X1 [K11584]
  ppp2r5d (117775734): serine/threonine-protein phosphatase 2A 56 kDa regulatory subunit delta isoform [K11584]
  acin1a (117778946): apoptotic chromatin condensation inducer in the nucleus [K12875]
  acin1b (117779291): apoptotic chromatin condensation inducer in the nucleus [K12875]
  rbm8a (117776289): RNA-binding protein 8A [K12876]
  magoh (117759696): protein mago nashi [K12877]
  117763173: THO complex subunit 4 [K12881]
  alyref (117766759): THO complex subunit 4 [K12881]
  ncbp1 (117769877): nuclear cap-binding protein subunit 1 [K12882]
  ncbp2 (117760395): nuclear cap-binding protein subunit 2 [K12883]
  eif4a3 (117764235): eukaryotic initiation factor 4A-III [K13025; EC 5.6.2.7]
  fus (117765983): RNA-binding protein FUS [K13098]
  117765986: RNA-binding protein FUS [K13098]
  taf15 (117772904): RNA-binding protein FUS [K13098]
  pnn (117756345): pinin [K13114]
  srrm1 (117755909): serine/arginine repetitive matrix protein 1 [K13171]
  rngtt (117758441): mRNA-capping enzyme isoform X1 [K13917; EC 2.7.7.50, 3.6.1.74]
  zgc:153681 (117769620): nuclear RNA export factor [K14284]
  nxt2 (117769086): NTF2-related export protein 1/2 [K14285]
  pym1 (117764100): partner of Y14 and mago [K14294]
  casc3 (117766011): protein CASC3 [K14323]
  sap18 (117775049): histone deacetylase complex subunit SAP18 [K14324]
  117753003: RNA-binding protein with serine-rich domain 1-B-like isoform X1 [K14325]
  upf1 (117760710): regulator of nonsense transcripts 1 isoform X1 [K14326; EC 5.6.2.5, 5.6.2.3]
  117778466: regulator of nonsense transcripts 1-like isoform X1 [K14326; EC 5.6.2.5, 5.6.2.3]
  upf2 (117757005): regulator of nonsense transcripts 2 [K14327]
  upf3a (117754797): regulator of nonsense transcripts 3 [K14328]
  upf3b (117769168): regulator of nonsense transcripts 3 [K14328]
  117753421: poly(A) polymerase type 3-like [K14376; EC 2.7.7.19]
  papolg (117775241): poly(A) polymerase gamma [K14376; EC 2.7.7.19]
  pabpn1 (117754228): polyadenylate-binding protein 2 [K14396]
  pabpn1l (117759269): polyadenylate-binding protein 2 [K14396]
  nudt21 (117759135): cleavage and polyadenylation specificity factor subunit 5 [K14397]
  cpsf6 (117757644): cleavage and polyadenylation specificity factor subunit 6/7 [K14398]
  117759491: cleavage and polyadenylation specificity factor subunit 6/7 [K14398]
  clp1 (117769053): polyribonucleotide 5'-hydroxyl-kinase Clp1 [K14399; EC 2.7.1.78]
  pcf11 (117774786): pre-mRNA cleavage complex 2 protein Pcf11 [K14400]
  cpsf1 (117770194): cleavage and polyadenylation specificity factor subunit 1 [K14401]
  cpsf2 (117758464): cleavage and polyadenylation specificity factor subunit 2 [K14402]
  117755869: cleavage and polyadenylation specificity factor subunit 3 [K14403; EC 3.1.27.-]
  cpsf3 (117758714): cleavage and polyadenylation specificity factor subunit 3 [K14403; EC 3.1.27.-]
  cpsf4 (117766273): cleavage and polyadenylation specificity factor subunit 4 [K14404]
  fip1l1b (117766257): pre-mRNA 3'-end-processing factor FIP1 [K14405]
  cstf1 (117760926): cleavage stimulation factor subunit 1 [K14406]
  cstf2 (117768844): cleavage stimulation factor subunit 2 [K14407]
  cstf3 (117759300): cleavage stimulation factor subunit 3 [K14408]
  smg7 (117777825): protein SMG7 [K14409]
  117772552: RNA-binding protein Musashi homolog 2-like isoform X1 [K14411]
  hbs1l (117758014): elongation factor 1 alpha-like protein [K14416]
  wdr82 (117761395): COMPASS component SWD2 [K14962]
  wdr33 (117777829): polyadenylation factor subunit 2 [K15542]
  ssu72 (117761849): RNA polymerase II subunit A C-terminal domain phosphatase SSU72 [K15544; EC 3.1.3.16]
  117761561: ATP-dependent RNA helicase DDX19B [K18655; EC 5.6.2.7]
  zgc:193690 (117764540): LOW QUALITY PROTEIN: ATP-dependent RNA helicase DDX19A [K18655; EC 5.6.2.7]
  gle1 (117768476): nucleoporin GLE1 [K18723]
  tardbp (117761614): TAR DNA-binding protein 43 [K23600]
  tardbpl (117764884): TAR DNA-binding protein 43 [K23600]
